Reactions with no subsystem in Nitratireductor indicus C115
Subsystem of EMBL GEMs Nitratireductor indicus C115, a genome-scale metabolic model of Nitratireductor indicus C115. It holds 21 reactions and 13 genes.

1. Alcohol dehydrogenase (propanol) (ALCD3), EC 1.1.1.202
   NAD+ + 1-Propanol ⇌ H+ + NADH + Propanal  (cytosol)
   Genes: WP_009756282.1

2. Arsenate reductase (thioredoxin) (ASR2), EC 1.20.4.4
   Arsenate + Reduced thioredoxin → Arsenite + H2O + Oxidized thioredoxin  (cytosol)
   Genes: WP_074896602.1

3. Cysteine transaminase irreversible (CYSTAi), EC 2.6.1.3
   L-Glutamate + Mercaptopyruvate → 2-Oxoglutarate + L-Cysteine  (cytosol)
   Genes: WP_009451800.1

4. SCYSSL (SCYSSL_1)
   2 Reduced glutathione + S-Sulfo-L-cysteine ⇌ L-Cysteine + Oxidized glutathione + H+ + Sulfite  (cytosol)

5. Biomass reaction (Growth)
   0.000215957 10-Formyltetrahydrofolate + 0.497466 L-Alanine + 0.000215957 S-Adenosyl-L-methionine + 0.286451 L-Arginine + 0.233442 L-Asparagine + 0.233442 L-Aspartate + 52.4155 ATP + 0.00504062 Calcium + 0.00504062 Chloride + 0.000557809 CoA + 9.68419e-05 Co2+ + 0.129292 CTP + 0.000686609 Cu2+ + 0.0886878 L-Cysteine + 0.0253397 DATP + 0.0261638 DCTP + 0.0261638 DGTP + 0.0253397 DTTP + 0.000215957 FAD + 0.00650293 Fe2+ + 0.00756142 Fe3+ + 0.254849 L-Glutamine + 0.254849 L-Glutamate + 0.59329 Glycine + 0.208303 GTP + 47.0666 H2O + 0.0917461 L-Histidine + 0.281354 L-Isoleucine + 0.189029 Potassium + 0.436303 L-Leucine + 0.332324 L-Lysine + 0.148832 L-Methionine + 0.00840103 Magnesium + 0.000215957 5,10-Methylenetetrahydrofolate + 0.000669178 Mn2+ + 9.68419e-05 Menaquinol 8 + 0.00177318 NAD+ + 0.000432883 NADP+ + 0.179414 L-Phenylalanine + 0.214074 L-Proline + 0.000215957 Pyridoxal 5'-phosphate + 0.000215957 Riboflavin + 0.208977 L-Serine + 0.004201 Sulfate + 0.000215957 5,6,7,8-Tetrahydrofolate + 0.000215957 Thiamine diphosphate + 0.245675 L-Threonine + 0.0550478 L-Tryptophan + 0.133541 L-Tyrosine + 0.0968419 Undecaprenyl-diphospho-N-acetylmuramoyl-(N-acetylglucosamine)-L-ala-D-glu-meso-2,6-diaminopimeloyl-D-ala-D-ala + 0.139553 UTP + 0.409798 L-Valine + 0.000330231 Zinc → 52.2462 ADP + 52.2462 H+ + 52.242 Phosphate + 0.749462 Diphosphate  (cytosol)

6. 3 hydroxyacyl CoA dehydratase  3 hydroxydodecanoyl CoA (ECOAH5_2)
   (S)-3-Hydroxydodecanoyl-CoA ⇌ H2O + Trans Dodec 2 enoyl CoA  (cytosol)
   Genes: WP_009756336.1

7. Glutaredoxin reductase (GRXR), EC 1.8.4.2
   Glutaredoxin (oxidized) + 2 Reduced glutathione → Glutaredoxin (reduced) + Oxidized glutathione  (cytosol)
   Genes: WP_009451797.1 or WP_009452463.1

8. 3 hydroxyacyl CoA dehydrogenase  acetoacetyl CoA (HACD1_2)
   Acetoacetyl-CoA + H+ + NADH ⇌ NAD+ + S 3 Hydroxybutyryl CoA  (cytosol)
   Genes: WP_009452433.1

9. 3 hydroxyacyl CoA dehydratase  3 hydroxybutanoyl CoA (ECOAH1_2)
   S 3 Hydroxybutyryl CoA ⇌ Crotonoyl-CoA + H2O  (cytosol)
   Genes: WP_009756336.1

10. HOPNTAL3, EC 4.1.3.39
   4-Hydroxy-2-oxopentanoate → Acetaldehyde + Pyruvate  (cytosol)

11. Acetohydroxy acid isomeroreductase (KARA1i), EC 1.1.1.86
   (S)-2-Acetolactate + H+ + NADPH → (R)-2,3-Dihydroxy-3-methylbutanoate + NADP+  (cytosol)
   Genes: WP_009449530.1

12. 3-ketoacyl-CoA thiolase (KAT2), EC 2.3.1.9
   3-Oxohexanoyl-CoA + CoA → Acetyl-CoA + Butanoyl-CoA  (cytosol)
   Genes: WP_009756200.1

13. Hydroxymethylglutaryl CoA synthase (ir) (HMGCOASi), EC 2.3.3.10
   Acetoacetyl-CoA + Acetyl-CoA + H2O → CoA + H+ + Hydroxymethylglutaryl CoA  (cytosol)

14. 3-ketoacyl-CoA thiolase (KAT3), EC 2.3.1.9
   3-Oxooctanoyl-CoA + CoA → Acetyl-CoA + Hexanoyl-CoA (n-C6:0CoA)  (cytosol)
   Genes: WP_009756200.1

15. 3-ketoacyl-CoA thiolase (KAT4), EC 2.3.1.9
   3-Oxodecanoyl-CoA + CoA → Acetyl-CoA + Octanoyl-CoA (n-C8:0CoA)  (cytosol)
   Genes: WP_009756200.1

16. 3-ketoacyl-CoA thiolase (KAT5), EC 2.3.1.9
   3-Oxododecanoyl-CoA + CoA → Acetyl-CoA + Decanoyl-CoA (n-C10:0CoA)  (cytosol)
   Genes: WP_009756200.1

17. 3-ketoacyl-CoA thiolase (KAT6), EC 2.3.1.9
   3-Oxotetradecanoyl-CoA + CoA → Acetyl-CoA + Dodecanoyl-CoA (n-C12:0CoA)  (cytosol)
   Genes: WP_009756200.1

18. 3-ketoacyl-CoA thiolase (KAT7), EC 2.3.1.9
   3-Oxohexadecanoyl-CoA + CoA → Acetyl-CoA + Tetradecanoyl-CoA (n-C14:0CoA)  (cytosol)
   Genes: WP_009756200.1

19. NADH oxidase (NOX), EC 1.6.3.3
   H+ + NADH + O2 → Hydrogen peroxide + NAD+  (cytosol)
   Genes: WP_009451481.1 and WP_009756299.1

20. Phosphoglycerate kinase (PGK_1)
   3-Phospho-D-glyceroyl phosphate + ADP ⇌ 3-Phospho-D-glycerate + ATP  (cytosol)
   Genes: WP_009452283.1

21. Phosphoglycerate mutase (PGM_1), EC 5.4.2.12
   3-Phospho-D-glycerate ⇌ D-Glycerate 2-phosphate  (cytosol)
   Genes: WP_009451374.1